Chromatin organisation > nucleosome remodeling > other chromatin remodeling activities > SMARCAL1-like group > chromatin remodeling factor (SMARCAL1)
Marchantia polymorpha, MapMan bin assignment (PLAZA 5.0)

Identifier: 12.4.8.4.1
Parent bin: Chromatin organisation > nucleosome remodeling > other chromatin remodeling activities > SMARCAL1-like group

Genes assigned to this bin (1):
- Mapoly0113s0030
